One subsystem of EMBL GEMs Streptomyces ossamyceticus NRRL B 3822, a genome-scale metabolic model of Streptomyces ossamyceticus NRRL B 3822: 51 reactions and 36 genes.
The model file names no subsystems; reactions are grouped by the subsystem or pathway that their identifiers have in BiGG, VMH, KEGG or MetaCyc, so a group may be only a fragment of its pathway.

- Butanoyl-CoA + FAD <=> Crotonoyl-CoA + FADH2 in the cytosol. Acyl-CoA dehydrogenase (butanoyl-CoA) (EC 1.3.99.3), encoded by WP_055511715.1 or WP_055512511.1 or WP_055513345.1 or WP_055514011.1 or WP_055516948.1 or WP_055521497.1 or WP_055523053.1 or WP_079058804.1.
- (S)-3-Hydroxybutanoyl-CoA <=> Crotonoyl-CoA + H2O in the cytosol. 3-hydroxyacyl-CoA dehydratase (3-hydroxybutanoyl-CoA) (EC 4.2.1.55), encoded by WP_055512985.1 or WP_055516665.1 or WP_055517866.1 or WP_055518022.1 or WP_055518034.1 or WP_055518387.1 or WP_055524409.1.
- FAD + Hexanoyl-CoA (n-C6:0CoA) <=> FADH2 + Trans-Hex-2-enoyl-CoA in the cytosol. Acyl-CoA dehydrogenase (hexanoyl-CoA) (EC 1.3.99.3), encoded by WP_055511715.1 or WP_055512511.1 or WP_055513345.1 or WP_055514011.1 or WP_055516948.1 or WP_055521497.1 or WP_055523053.1 or WP_079058804.1.
- (S)-3-Hydroxyhexanoyl-CoA <=> H2O + Trans-Hex-2-enoyl-CoA in the cytosol. 3-hydroxyacyl-CoA dehydratase (3-hydroxyhexanoyl-CoA) (EC 4.2.1.74), encoded by WP_055512985.1 or WP_055516665.1 or WP_055517866.1 or WP_055518022.1 or WP_055518034.1 or WP_055518387.1 or WP_055524409.1.
- FAD + Octanoyl-CoA (n-C8:0CoA) <=> FADH2 + Trans-Oct-2-enoyl-CoA in the cytosol. Acyl-CoA dehydrogenase (octanoyl-CoA) (EC 1.3.99.3), encoded by WP_055511715.1 or WP_055512511.1 or WP_055514011.1 or WP_055516948.1 or WP_055521497.1 or WP_055523053.1 or WP_079058804.1.
- (S)-3-Hydroxyoctanoyl-CoA <=> H2O + Trans-Oct-2-enoyl-CoA in the cytosol. 3-hydroxyacyl-CoA dehydratase (3-hydroxyoctanoyl-CoA) (EC 4.2.1.74), encoded by WP_055512985.1 or WP_055516665.1 or WP_055517866.1 or WP_055518022.1 or WP_055518034.1 or WP_055518387.1 or WP_055524409.1.
- Dodecanoyl-CoA (n-C12:0CoA) + FAD => Trans-Dodec-2-enoyl-CoA + FADH2 in the cytosol. Acyl-CoA dehydrogenase (dodecanoyl-CoA) (EC 1.3.99.3), encoded by WP_055511715.1 or WP_055512511.1 or WP_055514011.1 or WP_055516948.1 or WP_055521497.1 or WP_055523053.1 or WP_079058804.1.
- (S)-3-Hydroxydodecanoyl-CoA <=> Trans-Dodec-2-enoyl-CoA + H2O in the cytosol. 3-hydroxyacyl-CoA dehydratase (3-hydroxydodecanoyl-CoA) (EC 4.2.1.74), encoded by WP_055512985.1 or WP_055516665.1 or WP_055517866.1 or WP_055518022.1 or WP_055518034.1 or WP_055518387.1.
- FAD + Tetradecanoyl-CoA (n-C14:0CoA) <=> FADH2 + Trans-Tetradec-2-enoyl-CoA in the cytosol. Acyl-CoA dehydrogenase (tetradecanoyl-CoA) (EC 1.3.99.3), encoded by WP_055511715.1 or WP_055512511.1 or WP_055514011.1 or WP_055516948.1 or WP_055521497.1 or WP_055523053.1 or WP_079058804.1.
- Tetradecenoyl-CoA (n-C14:1CoA) <=> Trans-Tetradec-2-enoyl-CoA in the cytosol. 3-cis-2-trans-enoyl-CoA isomerase (EC 5.3.3.8), encoded by WP_055512985.1 or WP_055518022.1 or WP_055518034.1 or WP_055518387.1.
- (S)-3-Hydroxytetradecanoyl-CoA <=> H2O + Trans-Tetradec-2-enoyl-CoA in the cytosol. 3-hydroxyacyl-CoA dehydratase (3-hydroxytetradecanoyl-CoA) (EC 4.2.1.74), encoded by WP_055512985.1 or WP_055516665.1 or WP_055517866.1 or WP_055518022.1 or WP_055518034.1 or WP_055518387.1 or WP_055524409.1.
- FAD + Stearoyl-CoA (n-C18:0CoA) <=> FADH2 + Trans-Octadec-2-enoyl-CoA in the cytosol. Acyl-CoA dehydrogenase (octadecanoyl-CoA), encoded by WP_055511715.1 or WP_055512511.1 or WP_055514011.1 or WP_055516948.1 or WP_055521497.1 or WP_055523053.1 or WP_079058804.1.
- Octadecenoyl-CoA (n-C18:1CoA) <=> Trans-Octadec-2-enoyl-CoA in the cytosol. 3-cis-2-trans-enoyl-CoA isomerase (EC 5.3.3.8), encoded by WP_055512985.1 or WP_055518022.1 or WP_055518034.1 or WP_055518387.1.
- (S)-3-Hydroxyoctadecanoyl-CoA <=> H2O + Trans-Octadec-2-enoyl-CoA in the cytosol. 3-hydroxyacyl-CoA dehydratase (3-hydroxyoctadecanoyl-CoA) (EC 4.2.1.134), encoded by WP_055512985.1 or WP_055517866.1 or WP_055518022.1 or WP_055518034.1 or WP_055518387.1.
- Hexadecenoyl-CoA (n-C16:1CoA) <=> Trans-Hexadec-2-enoyl-CoA in the cytosol. 3-cis-2-trans-enoyl-CoA isomerase (EC 5.3.3.8), encoded by WP_055512985.1 or WP_055518022.1 or WP_055518034.1 or WP_055518387.1.
- FAD + Palmitoyl-CoA (n-C16:0CoA) <=> FADH2 + Trans-Hexadec-2-enoyl-CoA in the cytosol. Acyl-CoA dehydrogenase (hexadecanoyl-CoA) (EC 1.3.99.3), encoded by WP_055511715.1 or WP_055512511.1 or WP_055514011.1 or WP_055516948.1 or WP_055521497.1 or WP_055523053.1 or WP_079058804.1.
- (S)-3-Hydroxyhexadecanoyl-CoA <=> H2O + Trans-Hexadec-2-enoyl-CoA in the cytosol. 3-hydroxyacyl-CoA dehydratase (3-hydroxyhexadecanoyl-CoA) (EC 4.2.1.74), encoded by WP_055512985.1 or WP_055516665.1 or WP_055517866.1 or WP_055518022.1 or WP_055518034.1 or WP_055518387.1 or WP_055524409.1.
- 2 Acetyl-CoA <=> Acetoacetyl-CoA + CoA in the cytosol. Acetyl-CoA C-acetyltransferase (EC 2.3.1.9), encoded by WP_055513923.1 or WP_055516336.1 or WP_055517864.1 or WP_055519157.1 or WP_055521266.1 or WP_055521564.1 or WP_079058316.1.
- Acetoacetyl-CoA + H+ + NADH <=> (S)-3-Hydroxybutanoyl-CoA + NAD+ in the cytosol. 3-hydroxyacyl-CoA dehydrogenase (acetoacetyl-CoA) (EC 1.1.1.35), encoded by WP_055513333.1 or WP_055517866.1 or WP_055522226.1.
- (S)-3-Hydroxybutanoyl-CoA + NAD+ => Acetoacetyl-CoA + H+ + NADH in the cytosol. 3-hydroxyacyl-CoA dehydrogenase (acetoacetyl-CoA) (EC 1.1.1.35), encoded by WP_055517866.1.
- Acetoacetyl-CoA + CoA => 2 Acetyl-CoA in the cytosol. 3-ketoacyl-CoA thiolase (EC 2.3.1.9), encoded by WP_055517864.1 or WP_055521266.1.
- Acetyl-CoA + Butanoyl-CoA <=> 3-Oxohexanoyl-CoA + CoA in the cytosol. Acetyl-CoA C-acyltransferase (butanoyl-CoA) (r) (EC 2.3.1.9), encoded by WP_055513923.1 or WP_055517864.1 or WP_055519157.1 or WP_055521266.1.
- 3-Oxohexanoyl-CoA + H+ + NADH <=> (S)-3-Hydroxyhexanoyl-CoA + NAD+ in the cytosol. 3-hydroxyacyl-CoA dehydrogenase (3-oxohexanoyl-CoA) (EC 1.1.1.35), encoded by WP_055513333.1 or WP_055517866.1 or WP_055522226.1.
- (S)-3-Hydroxyhexanoyl-CoA + NAD+ => 3-Oxohexanoyl-CoA + H+ + NADH in the cytosol. 3-hydroxyacyl-CoA dehydrogenase (3-oxohexanoyl-CoA) (EC 1.1.1.35), encoded by WP_055517866.1.
- Acetyl-CoA + Hexanoyl-CoA (n-C6:0CoA) <=> 3-Oxooctanoyl-CoA + CoA in the cytosol. Acetyl-CoA C-acyltransferase (hexanoyl-CoA) (r) (EC 2.3.1.9), encoded by WP_055513923.1 or WP_055517864.1 or WP_055519157.1 or WP_055521266.1.
- 3-Oxooctanoyl-CoA + H+ + NADH <=> (S)-3-Hydroxyoctanoyl-CoA + NAD+ in the cytosol. 3-hydroxyacyl-CoA dehydrogenase (3-oxooctanoyl-CoA) (EC 1.1.1.35), encoded by WP_055513333.1 or WP_055517866.1 or WP_055522226.1.
- (S)-3-Hydroxyoctanoyl-CoA + NAD+ => 3-Oxooctanoyl-CoA + H+ + NADH in the cytosol. 3-hydroxyacyl-CoA dehydrogenase (3-oxooctanoyl-CoA) (EC 1.1.1.35), encoded by WP_055517866.1.
- Acetyl-CoA + Octanoyl-CoA (n-C8:0CoA) <=> 3-Oxodecanoyl-CoA + CoA in the cytosol. Acetyl-CoA C-acyltransferase (octanoyl-CoA) (r) (EC 2.3.1.9), encoded by WP_055513923.1 or WP_055517864.1 or WP_055519157.1 or WP_055521266.1.
- 3-Oxodecanoyl-CoA + H+ + NADH <=> (S)-3-Hydroxydecanoyl-CoA + NAD+ in the cytosol. 3-hydroxyacyl-CoA dehydrogenase (3-oxodecanoyl-CoA) (EC 1.1.1.35), encoded by WP_055513333.1 or WP_055517866.1 or WP_055522226.1.
- (S)-3-Hydroxydecanoyl-CoA <=> Trans-Dec-2-enoyl-CoA + H2O in the cytosol. 3-hydroxyacyl-CoA dehydratase (3-hydroxydecanoyl-CoA) (EC 4.2.1.74), encoded by WP_055512985.1 or WP_055516665.1 or WP_055517866.1 or WP_055518022.1 or WP_055518034.1 or WP_055518387.1 or WP_055524409.1.
- Decanoyl-CoA (n-C10:0CoA) + FAD <=> Trans-Dec-2-enoyl-CoA + FADH2 in the cytosol. Acyl-CoA dehydrogenase (decanoyl-CoA) (EC 1.3.99.3), encoded by WP_055511715.1 or WP_055512511.1 or WP_055514011.1 or WP_055516948.1 or WP_055521497.1 or WP_055523053.1 or WP_079058804.1.
- (S)-3-Hydroxydecanoyl-CoA + NAD+ => 3-Oxodecanoyl-CoA + H+ + NADH in the cytosol. 3-hydroxyacyl-CoA dehydrogenase (3-oxodecanoyl-CoA) (EC 1.1.1.35), encoded by WP_055517866.1.
- Acetyl-CoA + Dodecanoyl-CoA (n-C12:0CoA) <=> 3-Oxotetradecanoyl-CoA + CoA in the cytosol. Acetyl-CoA C-acyltransferase (dodecanoyl-CoA) (r) (EC 2.3.1.9), encoded by WP_055513923.1 or WP_055517864.1 or WP_055519157.1 or WP_055521266.1.
- 3-Oxotetradecanoyl-CoA + H+ + NADH <=> (S)-3-Hydroxytetradecanoyl-CoA + NAD+ in the cytosol. 3-hydroxyacyl-CoA dehydrogenase (3-oxotetradecanoyl-CoA) (EC 1.1.1.35), encoded by WP_055513333.1 or WP_055517866.1 or WP_055522226.1.
- (S)-3-Hydroxytetradecanoyl-CoA + NAD+ => 3-Oxotetradecanoyl-CoA + H+ + NADH in the cytosol. 3-hydroxyacyl-CoA dehydrogenase (3-oxotetradecanoyl-CoA) (EC 1.1.1.35), encoded by WP_055517866.1.
- Acetyl-CoA + Tetradecanoyl-CoA (n-C14:0CoA) <=> 3-Oxohexadecanoyl-CoA + CoA in the cytosol. Acetyl-CoA C-acyltransferase (tetradecanoyl-CoA) (r) (EC 2.3.1.9), encoded by WP_055513923.1 or WP_055517864.1 or WP_055519157.1 or WP_055521266.1.
- 3-Oxohexadecanoyl-CoA + H+ + NADH <=> (S)-3-Hydroxyhexadecanoyl-CoA + NAD+ in the cytosol. 3-hydroxyacyl-CoA dehydrogenase (3-oxohexadecanoyl-CoA) (EC 1.1.1.35), encoded by WP_055513333.1 or WP_055517866.1 or WP_055522226.1.
- (S)-3-Hydroxyhexadecanoyl-CoA + NAD+ => 3-Oxohexadecanoyl-CoA + H+ + NADH in the cytosol. 3-hydroxyacyl-CoA dehydrogenase (3-oxohexadecanoyl-CoA) (EC 1.1.1.35), encoded by WP_055517866.1.
- 3-Oxooctadecanoyl-CoA + CoA <=> Acetyl-CoA + Palmitoyl-CoA (n-C16:0CoA) in the cytosol. Acetyl-CoA acyltransferase (hexadecanoyl-CoA), (r), encoded by WP_055513923.1 or WP_055517864.1 or WP_055519157.1 or WP_055521266.1.
- Acetyl-CoA + ATP + Bicarbonate => ADP + H+ + Malonyl-CoA + Phosphate in the cytosol. Acetyl-CoA carboxylase (EC 6.4.1.2), no gene assigned.
- Acyl carrier protein + Malonyl-CoA <=> CoA + Malonyl-[acyl-carrier protein] in the cytosol. Malonyl-CoA-ACP transacylase (EC 2.3.1.86), encoded by WP_055520194.1 or WP_055520390.1.
- Acetyl-ACP + H+ + Malonyl-[acyl-carrier protein] => Acyl carrier protein + Acetoacetyl-ACP + CO2 in the cytosol. Beta-ketoacyl-ACP synthase (EC 2.3.1.86), encoded by WP_055514381.1 or WP_055520191.1 or WP_055521571.1 or WP_055522074.1 or WP_055522841.1.
- Acyl carrier protein + Acetyl-CoA <=> Acetyl-ACP + CoA in the cytosol. Acetyl-CoA ACP transacylase (EC 2.3.1.86), encoded by WP_055511763.1 or WP_055514381.1 or WP_055522074.1 or WP_055522841.1 or (WP_007381745.1 and WP_055523119.1).
- Acetyl-CoA + H+ + Malonyl-[acyl-carrier protein] => Acetoacetyl-ACP + CO2 + CoA in the cytosol. Beta-ketoacyl-ACP synthase (2) (EC 2.3.1.180), encoded by WP_055511763.1 or WP_055514381.1 or WP_055515761.1 or WP_055522074.1 or WP_055522841.1 or WP_055523119.1.
- Dodecanoyl-ACP (n-C12:0ACP) + 2 H+ + Malonyl-[acyl-carrier protein] + NADPH => (R)-3-Hydroxytetradecanoyl-[acyl-carrier protein] + Acyl carrier protein + CO2 + NADP+ in the cytosol. 3-hydroxy-myristoyl-ACP synthesis, encoded by WP_055520191.1 and WP_055520558.1.
- H+ + Malonyl-[acyl-carrier protein] => Acetyl-ACP + CO2 in the cytosol. Malonyl-ACP decarboxylase (EC 4.1.1.87), encoded by WP_055514381.1 or WP_055520191.1 or WP_055522074.1 or WP_055522841.1.
- 3-Oxododecanoyl-CoA + CoA => Acetyl-CoA + Decanoyl-CoA (n-C10:0CoA) in the cytosol. Acetyl-CoA C-acyltransferase (decanoyl-CoA) (r) (EC 2.3.1.9), encoded by WP_055513923.1 or WP_055517864.1 or WP_055519157.1 or WP_055521266.1.
- 3-Oxododecanoyl-CoA + H+ + NADH <=> (S)-3-Hydroxydodecanoyl-CoA + NAD+ in the cytosol. 3-hydroxyacyl-CoA dehydrogenase (3-oxododecanoyl-CoA) (EC 1.1.1.35), encoded by WP_055513333.1 or WP_055517866.1 or WP_055522226.1.
- (S)-3-Hydroxydodecanoyl-CoA + NAD+ => 3-Oxododecanoyl-CoA + H+ + NADH in the cytosol. 3-hydroxyacyl-CoA dehydrogenase (3-oxododecanoyl-CoA) (EC 1.1.1.35), encoded by WP_055517866.1.
- 3-Oxooctadecanoyl-CoA + H+ + NADH <=> (S)-3-Hydroxyoctadecanoyl-CoA + NAD+ in the cytosol. 3-hydroxyacyl-CoA dehydrogenase (3-oxooctadecanoyl-CoA), peroxisomal (EC 1.1.1.35), encoded by WP_055513333.1 or WP_055517866.1 or WP_055522226.1.
- (S)-3-Hydroxyoctadecanoyl-CoA + NAD+ => 3-Oxooctadecanoyl-CoA + H+ + NADH in the cytosol. 3-hydroxyacyl-CoA dehydrogenase (3-oxooctadecanoyl-CoA) (EC 1.1.1.35), encoded by WP_055517866.1.

Subsystem: Membrane Lipid Metabolism